Organism: Candidatus Symbiobacter mobilis CR. Proteins placed by automatic annotation (unreviewed entries).

Sub-pathway: menaquinol from 1,4-dihydroxy-2-naphthoate
Step 2 of 2: demethylmenaquinone methyltransferase (EC 2.1.1.163); 2-methoxy-6-polyprenyl-1,4-benzoquinol methylase (EC 2.1.1.201). Genes: ubiE (Cenrod_0214, U5N4V1)
  a 2-demethylmenaquinol + S-adenosyl-L-methionine = a menaquinol + S-adenosyl-L-homocysteine + H(+) [RHEA:42640]
  a 2-methoxy-6-(all-trans-polyprenyl)benzene-1,4-diol + S-adenosyl-L-methionine = a 5-methoxy-2-methyl-3-(all-trans-polyprenyl)benzene-1,4-diol + S-adenosyl-L-homocysteine + H(+) [RHEA:28286]

Pathway: menaquinone biosynthesis (quinol/quinone metabolism) in Candidatus Symbiobacter mobilis CR.
